A KEGG organism pathway
Organism: Obesumbacterium proteus (Prokaryotes > Bacteria > Enterobacteria > Obesumbacterium)
The steps and any description are KEGG's general ones. This genome's genes are matched to them by orthology.

Reactions
- Propenoyl-CoA <=> 3-Hydroxypropionyl-CoA. 3-Hydroxypropionyl-CoA <=> Propenoyl-CoA + H2O (R03045, EC 4.2.1.17). Catalysed by enoyl-CoA hydratase: DSM2777_20460; 3-hydroxyacyl-CoA dehydrogenase / enoyl-CoA hydratase / 3-hydroxybutyryl-CoA epimerase: fadJ (DSM2777_18400); 3-hydroxyacyl-CoA dehydrogenase / enoyl-CoA hydratase / 3-hydroxybutyryl-CoA epimerase / enoyl-CoA isomerase: fadB (DSM2777_01870).
- (Z)-But-2-ene-1,2,3-tricarboxylate <=> (2S,3R)-3-Hydroxybutane-1,2,3-tricarboxylate. (2S,3R)-3-Hydroxybutane-1,2,3-tricarboxylate <=> (Z)-But-2-ene-1,2,3-tricarboxylate + H2O (R04425, EC 4.2.1.99). Catalysed by aconitate hydratase 2 / 2-methylisocitrate dehydratase: DSM2777_07375; aconitate hydratase A / 2-methylisocitrate dehydratase: DSM2777_15490.
- (2S,3R)-3-Hydroxybutane-1,2,3-tricarboxylate <=> Succinate. (2S,3R)-3-Hydroxybutane-1,2,3-tricarboxylate <=> Pyruvate + Succinate (R00409, EC 4.1.3.30). Catalysed by isocitrate/methylisocitrate lyase: DSM2777_05395.
- Propanoyl-CoA <=> Propionyladenylate. Propionyladenylate + CoA <=> AMP + Propanoyl-CoA (R00926, EC 6.2.1.1). Catalysed by acetyl-CoA synthetase: DSM2777_01620.
- Propionyladenylate <=> Propanoate. ATP + Propanoate <=> Diphosphate + Propionyladenylate (R01354, EC 6.2.1.1). Catalysed by acetyl-CoA synthetase: DSM2777_01620.
- 2-Oxobutanoate <=> Propanoyl-CoA. 2-Oxobutanoate + CoA <=> Propanoyl-CoA + Formate (R06987, EC 2.3.1.54). Catalysed by formate C-acetyltransferase: DSM2777_04095, DSM2777_13505.
- Enzyme N6-(dihydrolipoyl)lysine => Enzyme N6-(lipoyl)lysine. Enzyme N6-(dihydrolipoyl)lysine + NAD+ <=> Enzyme N6-(lipoyl)lysine + NADH + H+ (R07618, EC 1.8.1.4). Catalysed by dihydrolipoyl dehydrogenase: DSM2777_03455, DSM2777_07365.
- Propanoate <=> Propanoyl phosphate. ATP + Propanoate <=> ADP + Propanoyl phosphate (R01353, EC 2.7.2.15). Catalysed by propionate kinase: DSM2777_04090.
- Propenoyl-CoA => Propanoyl-CoA. Propanoyl-CoA + NADP+ <=> Propenoyl-CoA + NADPH + H+ (R00919, EC 1.3.1.-). Catalysed by acrylyl-CoA reductase (NADPH): DSM2777_05680.
- beta-Alanine <=> 3-Oxopropanoate. beta-Alanine + 2-Oxoglutarate <=> 3-Oxopropanoate + L-Glutamate (R00908, EC 2.6.1.19). Catalysed by 4-aminobutyrate aminotransferase / (S)-3-amino-2-methylpropionate transaminase / 5-aminovalerate transaminase: DSM2777_06855, DSM2777_12840.
- Acetyl-CoA => Malonyl-CoA. ATP + Acetyl-CoA + HCO3- <=> ADP + Orthophosphate + Malonyl-CoA (R00742, EC 6.4.1.2). Catalysed by acetyl-CoA carboxylase, biotin carboxylase subunit: DSM2777_05655; acetyl-CoA carboxylase carboxyl transferase subunit alpha: DSM2777_07855; acetyl-CoA carboxylase carboxyl transferase subunit beta: DSM2777_18255; acetyl-CoA carboxylase biotin carboxyl carrier protein: DSM2777_05660.
- Succinate <=> Succinyl-CoA. ATP + Succinate + CoA <=> ADP + Orthophosphate + Succinyl-CoA (R00405, EC 6.2.1.5). Catalysed by succinyl-CoA synthetase alpha subunit: DSM2777_12155; succinyl-CoA synthetase beta subunit: sucC (DSM2777_12150).
- Glycerone phosphate => Methylglyoxal. Glycerone phosphate <=> Methylglyoxal + Orthophosphate (R01016, EC 4.2.3.3). Catalysed by methylglyoxal synthase: DSM2777_13795.
- Methylglyoxal => Hydroxyacetone. Methylglyoxal + NADPH + H+ <=> Hydroxyacetone + NADP+ (R02528, EC 1.1.1.-). Catalysed by NADP-dependent alcohol dehydrogenase: DSM2777_01360.
- Hydroxyacetone => Propane-1,2-diol. Propane-1,2-diol + NAD+ <=> Hydroxyacetone + NADH + H+ (R10717, EC 1.1.1.6). Catalysed by glycerol dehydrogenase: gldA (DSM2777_23365).
- Propane-1,2-diol <=> (S)-Lactaldehyde. Propane-1,2-diol + NAD+ <=> (S)-Lactaldehyde + NADH + H+ (R02257, EC 1.1.1.77). Catalysed by lactaldehyde reductase: DSM2777_00195.
- (S)-Lactaldehyde <=> Methylglyoxal. (S)-Lactaldehyde + NAD+ <=> Methylglyoxal + NADH + H+ (R10715, EC 1.1.1.6). Catalysed by glycerol dehydrogenase: gldA.

Name of this pathway: Propanoate metabolism - Obesumbacterium proteus
KEGG pathway opo00640
Class: Metabolism > Carbohydrate metabolism
